Menaquinone biosynthesis in Ammonifex degensii KC4

Genome GCF_000024605.1 (Clostridia); 2 of 12 orthologous groups present.

- MqnA, Chorismate dehydratase (COG1427; EC 4.2.1.151): ADEG_RS03425 (WP_015738695.1, 285 aa)
  chorismate = 3-[(1-carboxyvinyl)-oxy]benzoate + H2O
- MqnD, 1,4-dihydroxy-6-naphtoate synthase (COG2107; EC 4.1.-.-): ADEG_RS07975 (WP_015739553.1, 271 aa)
Not found in this genome: MenF (COG1169), MenD (COG1165), MenH (COG0596), MenC (COG1441), MenE/FadK (COG0318), MenB (COG0447), FadM (COG0824), MenA (COG1575), Add (COG1816), MtnN (COG0775)
